# Nucleotide excision repair - Bradyrhizobium genosp. P
KEGG pathway bgep03420
Organism: Bradyrhizobium genosp. P (Prokaryotes > Bacteria > Alphaproteobacteria > Bradyrhizobium)
Genes are placed on KEGG's reference pathway by orthology. The organism may not use every step.
Class: Genetic Information Processing > Replication and repair

Nucleotide excision repair (NER) is a mechanism to recognize and repair bulky DNA damage caused by compounds, environmental carcinogens, and exposure to UV-light. In humans hereditary defects in the NER pathway are linked to at least three diseases: xeroderma pigmentosum (XP), Cockayne syndrome (CS), and trichothiodystrophy (TTD). The repair of damaged DNA involves at least 30 polypeptides within two different sub-pathways of NER known as transcription-coupled repair (TCR-NER) and global genome repair (GGR-NER). TCR refers to the expedited repair of lesions located in the actively transcribed strand of genes by RNA polymerase II (RNAP II). In GGR-NER the first step of damage recognition involves XPC-hHR23B complex together with XPE complex (in prokaryotes, uvrAB complex). The following steps of GGR-NER and TCR-NER are similar.

Genes:
  mfd (ACP2YO_24135): (GenBank) transcription-repair coupling factor [K03723; EC 5.6.2.4]
  uvrA (ACP2YO_23845): (GenBank) excinuclease ABC subunit UvrA [K03701]
  uvrA (ACP2YO_33875): (GenBank) excinuclease ABC subunit UvrA [K03701]
  uvrB (ACP2YO_06845): (GenBank) excinuclease ABC subunit UvrB [K03702]
  uvrC (ACP2YO_40400): (GenBank) excinuclease ABC subunit UvrC [K03703]
  ACP2YO_24395: ATP-dependent helicase [K03657; EC 5.6.2.4]
  ACP2YO_37915: ATP-dependent helicase [K03657; EC 5.6.2.4]
  polA (ACP2YO_04440): (GenBank) DNA polymerase I [K02335; EC 2.7.7.7]
  ligA (ACP2YO_38030): (GenBank) NAD-dependent DNA ligase LigA [K01972; EC 6.5.1.2]
